A KEGG organism pathway
Organism: Virgibacillus dokdonensis (Prokaryotes > Bacteria > Bacilli > Virgibacillus)
Projected from a reference pathway through KEGG orthologs, so not all of it need apply to this organism.

## Interactions and regulation (reference wiring, genes placed by orthology)
* Key: -> activation, -| inhibition, => induced expression, =| repressed expression, --- binding, -+- dissociation, ..> indirect effect, -/- lost interaction, ... state change.
* spo0F -> spo0A (phosphorylation)
* A21D_03099 [spo0B] -> spo0A (phosphorylation)

## Genes
* hfq (A21D_03565): RNA-binding protein Hfq [K03666]
* trpE (A21D_00662): Anthranilate synthase component 1 [K01657; EC 4.1.3.27]
* pabA_1 (A21D_00663): Aminodeoxychorismate synthase component 2 [K01658; EC 4.1.3.27]
* gadC (A21D_02268): Glutamate/gamma-aminobutyrate antiporter [K20265]
* A21D_00499: hypothetical protein [K01999]
* lcfB_3 (A21D_02703): Long-chain-fatty-acid--CoA ligase [K01897; EC 6.2.1.3]
* fadD_1 (A21D_03010): Long-chain-fatty-acid--CoA ligase [K01897; EC 6.2.1.3]
* ribA (A21D_00791): GTP cyclohydrolase-2 [K01497; EC 3.5.4.25]
* ribD (A21D_00792): Riboflavin biosynthesis protein RibD [K11752; EC 3.5.4.26, 1.1.1.193]
* appA_1 (A21D_00269): Oligopeptide-binding protein AppA precursor [K02035]
* hbpA (A21D_00728): Heme-binding protein A precursor [K02035]
* appA_2 (A21D_01428): Oligopeptide-binding protein AppA precursor [K02035]
* gsiB (A21D_02164): Glutathione-binding protein GsiB precursor [K02035]
* dppA_2 (A21D_02170): Periplasmic dipeptide transport protein precursor [K02035]
* appA_3 (A21D_02202): Oligopeptide-binding protein AppA precursor [K02035]
* appA_4 (A21D_02511): Oligopeptide-binding protein AppA precursor [K02035]
* gsiC_1 (A21D_00271): Glutathione transport system permease protein GsiC [K02033]
* dppB_1 (A21D_00727): Dipeptide transport system permease protein DppB [K02033]
* gsiC_2 (A21D_01430): Glutathione transport system permease protein GsiC [K02033]
* gsiC_3 (A21D_02168): Glutathione transport system permease protein GsiC [K02033]
* gsiC_4 (A21D_02201): Glutathione transport system permease protein GsiC [K02033]
* gsiC_5 (A21D_02512): Glutathione transport system permease protein GsiC [K02033]
* dppC_1 (A21D_00270): Dipeptide transport system permease protein DppC [K02034]
* gsiD_1 (A21D_00726): Glutathione transport system permease protein GsiD [K02034]
* dppC_3 (A21D_01429): Dipeptide transport system permease protein DppC [K02034]
* gsiD_2 (A21D_02169): Glutathione transport system permease protein GsiD [K02034]
* oppC (A21D_02200): Oligopeptide transport system permease protein OppC [K02034]
* gsiD_3 (A21D_02513): Glutathione transport system permease protein GsiD [K02034]
* oppD_1 (A21D_00273): Oligopeptide transport ATP-binding protein OppD [K02031]
* oppD_2 (A21D_00730): Oligopeptide transport ATP-binding protein OppD [K02031]
* oppD_4 (A21D_01432): Oligopeptide transport ATP-binding protein OppD [K02031]
* oppD_5 (A21D_02167): Oligopeptide transport ATP-binding protein OppD [K02031]
* oppD_6 (A21D_02204): Oligopeptide transport ATP-binding protein OppD [K02031]
* oppD_7 (A21D_02514): Oligopeptide transport ATP-binding protein OppD [K02031]
* oppF_1 (A21D_00272): Oligopeptide transport ATP-binding protein OppF [K02032]
* oppF_2 (A21D_00729): Oligopeptide transport ATP-binding protein OppF [K02032]
* oppF_3 (A21D_00919): Oligopeptide transport ATP-binding protein OppF [K02032]
* oppF_4 (A21D_01431): Oligopeptide transport ATP-binding protein OppF [K02032]
* oppF_5 (A21D_02166): Oligopeptide transport ATP-binding protein OppF [K02032]
* oppF_6 (A21D_02203): Oligopeptide transport ATP-binding protein OppF [K02032]
* misCA (A21D_01474): Membrane protein insertase MisCA precursor [K03217]
* misCB (A21D_01979): Membrane protein insertase MisCB precursor [K03217]
* comK_1 (A21D_00909): Competence transcription factor [K02250]
* comK_2 (A21D_02705): Competence transcription factor [K02250]
* A21D_03116: bifunctional preprotein translocase subunit SecD/SecF [K12257]
* A21D_01314: preprotein translocase subunit SecE [K03073]
* A21D_00096: preprotein translocase subunit SecG [K03075]
* A21D_01279: preprotein translocase subunit SecY [K03076]
* A21D_03111: preprotein translocase subunit YajC [K03210]
* A21D_00159: preprotein translocase subunit SecA [K03070; EC 7.4.2.8]
* ftsY (A21D_03677): Signal recognition particle receptor FtsY [K03110]
* ffh (A21D_03674): Signal recognition particle protein [K03106; EC 3.6.5.4]
* degU_2 (A21D_00185): Transcriptional regulatory protein DegU [K07692]
* spo0F (A21D_00961): Sporulation initiation phosphotransferase F [K02490]
* A21D_03099: hypothetical protein [K06375; EC 2.7.-.-]
* spo0A (A21D_03283): Stage 0 sporulation protein A [K07699]
* A21D_00353: hemolytic enterotoxin (HBL) [K11033]
* hblA_2 (A21D_00355): Hemolysin BL-binding component precursor [K11034]
* nprA_1 (A21D_00531): Transcriptional activator NprA [K20480]
* nprA_2 (A21D_01538): Transcriptional activator NprA [K20480]
* nprA_4 (A21D_02245): Transcriptional activator NprA [K20480]
* nprA_5 (A21D_03441): Transcriptional activator NprA [K20480]

## Compounds on the reference map, across all species
Oxygen; Orthophosphate; Sulfate; Succinate semialdehyde; 4-Aminobutanoate; L-Noradrenaline; L-Adrenaline; L-Fucose; N-Butyryl-L-homoserine lactone; N-(3-Oxooctanoyl)homoserine lactone; N-Heptanoylhomoserine lactone; N-(3-Hydroxy-7-cis-tetradecenoyl)homoserine lactone; 2-Heptyl-3-hydroxy-quinolone; AI-2; 3',5'-Cyclic diGMP; CAI-1; N-Acyl-L-homoserine lactone; cis-11-Methyl-2-dodecenoic acid; 2-Heptyl-4(1H)-quinolone; N-(4-Coumaroyl)-L-homoserine lactone; (4S)-4-Hydroxy-5-phosphooxypentane-2,3-dione; N-(3-Hydroxybutanoyl)-L-homoserine lactone; N-Hexanoyl-L-homoserine lactone; N-(3-Oxohexanoyl)-L-homoserine lactone; N-Octanoyl-L-homoserine lactone; N-3-Hydroxyoctanoyl-L-homoserine lactone; N-3-Oxo-dodecanoyl-L-homoserine lactone; cis-2-Dodecenoic acid; AIP-1; CSP; CSP; Blp; SHP2; SHP3; cCF10; iCF10; cAD1; iAD1; ComX pheromone; PhrA pentapeptide; PhrC pentapeptide; PhrE pentapeptide; PhrF pentapeptide; PhrG pentapeptide; PhrH pentapeptide; PhrK pentapeptide; NprX peptide; PapR peptide; AIP-2; AIP-3; AIP-4; AgrD peptide; AgrD1 peptide; GBAP; R-THMF

Name of this pathway: Quorum sensing - Virgibacillus dokdonensis
KEGG pathway vpn02024
Class: Cellular Processes > Cellular community - prokaryotes

Quorum sensing (QS) is a regulatory system that allows bacteria to share information about cell density and adjust gene expression accordingly. All QS bacteria produce and release chemical signal molecules called autoinducers (AIs) that increase in concentration as a function of cell density. The most commonly studied AIs belong to one of the following three categories: acylated homoserine lactones, also referred to as AI-1, used by Gram-negative bacteria; peptide signals, used by Gram-positive bacteria; and AI-2, used by both Gram-negative and Gram-positive bacteria. QS can be divided into at least 4 steps: production of AIs by the bacterial cell; release of AIs, either actively or passively, into the surrounding environment; recognition of AIs by specific receptors; and leading to changes in gene regulation once they exceed a threshold concentration. The processes controlled by QS include virulence, competence, conjugation, antibiotic production, motility, sporulation, and biofilm formation.

## Related pathways
* Flagellar assembly
